Organism: Physcomitrium patens
Source: MapMan bin assignment (PLAZA 5.0)

Genes assigned to this bin (1):
- LOC112285352 (uncharacterized LOC112285352)

MapMan bin: Protein biosynthesis > translation elongation > eEF2 mRNA-translocation factor activity > regulatory eEF2 diphthamide-modification > diphthamide biosynthesis protein (DPH2)
Identifier: 17.5.2.2.2
Parent bin: Protein biosynthesis > translation elongation > eEF2 mRNA-translocation factor activity > regulatory eEF2 diphthamide-modification
